Organism: Ananas comosus
Source: MapMan bin assignment (PLAZA 5.0)

Genes assigned to this bin (1):
- Aco014260

MapMan bin: External stimuli response > salinity > SOS (Salt Overly Sensitive) signalling pathway > SOS3-SOS2 signalling > protein kinase (SOS2)
Identifier: 26.6.1.1.2
Parent bin: External stimuli response > salinity > SOS (Salt Overly Sensitive) signalling pathway > SOS3-SOS2 signalling
